A KEGG organism pathway
Organism: Sphaerodactylus townsendi (Townsend's least gecko) (Eukaryotes > Animals > Reptiles > Squamata)
Genes are placed on KEGG's reference pathway by orthology. The organism may not use every step.

## Interactions and regulation (reference wiring, genes placed by orthology)
- Key: -> activation, -| inhibition, => induced expression, =| repressed expression, --- binding, -+- dissociation, ..> indirect effect, -/- lost interaction, ... state change.
- INS/125426313 [INS] -> IGF1R
- IGF1 -> IGF1R
- Progesterone is linked to PGR, AR and AURKA (relation type not given)
- AURKA -> CPEB1 group (CPEB1, CPEB4, CPEB3, 125439591 [CPEB]) (phosphorylation)
- PRKACA/PRKACB -| CDC25C (phosphorylation)
- CDC25C -> CDK1 (dephosphorylation)
- PLK1 -> CPEB1 group (phosphorylation)
- MOS -| PKMYT1 (phosphorylation)
- PKMYT1 -| CDK1 (phosphorylation)
- MAPK3 -> RPS6KA2 group (RPS6KA2, RPS6KA3, RPS6KA1, RPS6KA6) (phosphorylation)
- RPS6KA2 group -> BUB1 (phosphorylation)
- RPS6KA2 group -| PKMYT1 (phosphorylation)
- BUB1 -> MAD2L1/MAD2L2/125431387 [MAD1]
- BUB1 ..> SGO1
- MAD2L1/MAD2L2/125431387 [MAD1] -| ANAPC1 group (ANAPC1, ANAPC2, CDC27, ANAPC4, ANAPC5, CDC16, ANAPC7, CDC23, ANAPC10, ANAPC11, CDC26, ANAPC13, ANAPC15, ANAPC16, 125425536 [APC15]) (phosphorylation)
- SGO1 --- the complex of PPP2R5D group (PPP2R5D, PPP2R5C, PPP2R5E, PPP2R5A, PPP2R5B) + PPP2R1A/PPP2CB/125428416 [PPP2C]
- the complex of PPP2R5D group + PPP2R1A/PPP2CB/125428416 [PPP2C] -> REC8
- the complex of SPDYA + CDK1 -> CDC25C (phosphorylation)
- CDK2 -> CDC25C (phosphorylation)
- CALM2 group (CALM2, CALM1, CALML6, 125435432 [CALM], 125435433 [CALM], 125441638 [CALM], 125445828 [CALM]) -> PPP3CA/PPP3CC/PPP3R1; CAMK2A group (CAMK2A, CAMK2G, CAMK2D, CAMK2B)
- PPP3CA/PPP3CC/PPP3R1 -> the complex of ANAPC1 group + CDC20 (dephosphorylation)
- the complex of ANAPC1 group + CDC20 -| PTTG1; CCNB1 (ubiquitination)
- PTTG1 -| ESPL1
- ESPL1 -| REC8
- CAMK2A group -| FBXO43; CDC25C (phosphorylation)
- FBXO43 -| CDC20
- the complex of RBX1/CUL1/SKP1 + FBXW11/BTRC -| FBXO5
- FBXO5 -| CDC20
- YWHAB group (YWHAB, YWHAQ, YWHAZ, YWHAE, YWHAH, YWHAG, 125430251 [YWHAG_H]) -+- CDC25C
- MAPK14/MAPK13/MAPK11 -> CDC25C (phosphorylation)
- PPP1CA/PPP1CB/PPP1CC -> CDC25C (dephosphorylation)
- the complex of RBX1/CUL1/SKP1 + FBXW11/BTRC -| FBXO43
- the complex of CCNE2/CCNE1 + CDK2 -| ANAPC1 group (phosphorylation)
- PPP2R1A/PPP2CB/125428416 [PPP2C] -> FBXO43 (dephosphorylation)
- PLK1 -| FBXO43 (phosphorylation)
- the complex of RBX1/CUL1/SKP1 + FBXW11/BTRC -| FBXO43
- the complex of ANAPC1 group + CDC20 -| CCNB2 (ubiquitination)
- the complex of CDK1 + CCNB2 -> SLK; CDC25C; CPEB1 group (phosphorylation)
- SLK -> PLK1 (phosphorylation)
- PLK1 -> CDC25C (phosphorylation)
- the complex of ANAPC1 group + CDC20 -| CCNB2; PTTG1 (ubiquitination)
- the complex of CCNB1 + CDK1 -| FBXO43 (phosphorylation)

## Genes
- CDK1 (125437804): cyclin-dependent kinase 1 [K02087; EC 2.7.11.22, 2.7.11.23]
- BUB1 (125424713): mitotic checkpoint serine/threonine-protein kinase BUB1 [K02178; EC 2.7.11.1]
- CALM2 (125425089): calmodulin-2 [K02183]
- CALM1 (125426638): calmodulin-1 [K02183]
- 125435432: calmodulin-A-like [K02183]
- 125435433: calmodulin-like [K02183]
- 125441638: calmodulin-alpha isoform X1 [K02183]
- CALML6 (125445790): calmodulin-like protein 6 [K02183]
- 125445828: calmodulin-like protein 4 [K02183]
- CDK2 (125429620): cyclin-dependent kinase 2 [K02206; EC 2.7.11.22]
- ESPL1 (125428170): separin [K02365; EC 3.4.22.49]
- MAD2L1 (125440014): mitotic spindle assembly checkpoint protein MAD2A [K02537]
- CPEB1 (125424622): cytoplasmic polyadenylation element-binding protein [K02602]
- CPEB4 (125428305): cytoplasmic polyadenylation element-binding protein [K02602]
- CPEB3 (125438307): cytoplasmic polyadenylation element-binding protein [K02602]
- 125439591: cytoplasmic polyadenylation element-binding protein [K02602]
- SKP1 (125428417): S-phase kinase-associated protein 1 [K03094]
- CUL1 (125440583): cullin-1 [K03347]
- ANAPC1 (125424775): anaphase-promoting complex subunit 1 isoform X1 [K03348]
- ANAPC2 (125441489): anaphase-promoting complex subunit 2 [K03349]
- CDC27 (125444869): cell division cycle protein 27 homolog isoform X1 [K03350]
- ANAPC4 (125439955): anaphase-promoting complex subunit 4 [K03351]
- ANAPC5 (125442501): LOW QUALITY PROTEIN: anaphase-promoting complex subunit 5 [K03352]
- CDC16 (125430580): cell division cycle protein 16 homolog [K03353]
- ANAPC7 (125442500): LOW QUALITY PROTEIN: anaphase-promoting complex subunit 7 [K03354]
- CDC23 (125429428): LOW QUALITY PROTEIN: cell division cycle protein 23 homolog [K03355]
- ANAPC10 (125439750): anaphase-promoting complex subunit 10 [K03357]
- ANAPC11 (125428274): anaphase-promoting complex subunit 11 [K03358]
- CDC26 (125441726): anaphase-promoting complex subunit CDC26 [K03359]
- FBXW11 (125434532): F-box\/WD repeat-containing protein 11 isoform X1 [K03362]
- BTRC (125437611): F-box\/WD repeat-containing protein 1A isoform X1 [K03362]
- CDC20 (125433989): cell division cycle protein 20 homolog isoform X1 [K03363]
- PPP2R1A (125434632): serine\/threonine-protein phosphatase 2A 65 kDa regulatory subunit A alpha isoform [K03456]
- RBX1 (125435698): E3 ubiquitin-protein ligase RBX1 [K03868; EC 2.3.2.32]
- PRKACA (125428187): LOW QUALITY PROTEIN: cAMP-dependent protein kinase catalytic subunit alpha [K04345; EC 2.7.11.11]
- PRKACB (125432825): cAMP-dependent protein kinase catalytic subunit beta isoform X1 [K04345; EC 2.7.11.11]
- PPP3CA (125440390): protein phosphatase 3 catalytic subunit alpha isoform X1 [K04348; EC 3.1.3.16]
- PPP3CC (125442303): serine/threonine-protein phosphatase 2B catalytic subunit gamma isoform isoform X1 [K04348; EC 3.1.3.16]
- MOS (125439316): LOW QUALITY PROTEIN: proto-oncogene serine/threonine-protein kinase mos [K04367; EC 2.7.11.1]
- MAPK3 (125444669): mitogen-activated protein kinase 3 [K04371; EC 2.7.11.24]
- RPS6KA2 (125427937): ribosomal protein S6 kinase alpha-2 [K04373; EC 2.7.11.1]
- RPS6KA3 (125430945): ribosomal protein S6 kinase alpha-3 [K04373; EC 2.7.11.1]
- RPS6KA1 (125435253): ribosomal protein S6 kinase alpha-1 isoform X1 [K04373; EC 2.7.11.1]
- RPS6KA6 (125442950): ribosomal protein S6 kinase alpha-6 [K04373; EC 2.7.11.1]
- 125428416: serine/threonine-protein phosphatase 2A catalytic subunit alpha isoform isoform X1 [K04382; EC 3.1.3.16]
- PPP2CB (125437293): serine/threonine-protein phosphatase 2A catalytic subunit beta isoform [K04382; EC 3.1.3.16]
- MAPK14 (125433598): mitogen-activated protein kinase 14 isoform X1 [K04441; EC 2.7.11.24]
- MAPK13 (125433664): mitogen-activated protein kinase 13 isoform X1 [K04441; EC 2.7.11.24]
- MAPK11 (125434206): mitogen-activated protein kinase 11 isoform X1 [K04441; EC 2.7.11.24]
- CAMK2A (125429856): calcium/calmodulin-dependent protein kinase type II subunit alpha isoform X1 [K04515; EC 2.7.11.17]
- CAMK2G (125437100): calcium/calmodulin-dependent protein kinase type II subunit gamma [K04515; EC 2.7.11.17]
- CAMK2D (125439958): calcium/calmodulin-dependent protein kinase type II subunit delta isoform X1 [K04515; EC 2.7.11.17]
- CAMK2B (125441730): calcium/calmodulin-dependent protein kinase type II subunit beta isoform X1 [K04515; EC 2.7.11.17]
- 125426313: insulin-like [K04526]
- INS (125426951): insulin [K04526]
- ITPR1 (125428321): inositol 1,4,5-trisphosphate receptor type 1 isoform X1 [K04958]
- ITPR2 (125434869): LOW QUALITY PROTEIN: inositol 1,4,5-trisphosphate receptor type 2 [K04959]
- ITPR3 (125433368): LOW QUALITY PROTEIN: inositol 1,4,5-trisphosphate receptor type 3 [K04960]
- IGF1R (125424423): insulin-like growth factor 1 receptor [K05087; EC 2.7.10.1]
- IGF1 (125435887): insulin-like growth factor I [K05459]
- 125435311: 1-phosphatidylinositol 4,5-bisphosphate phosphodiesterase zeta-1-like [K05861; EC 3.1.4.11]
- PLCZ1 (125435313): 1-phosphatidylinositol 4,5-bisphosphate phosphodiesterase zeta-1 [K05861; EC 3.1.4.11]
- CDC25C (125429658): M-phase inducer phosphatase 3 isoform X1 [K05867; EC 3.1.3.48]
- CCNB1 (125437215): G2\/mitotic-specific cyclin-B1 [K05868]
- PPP3R1 (125435456): serine/threonine-protein phosphatase 2B regulatory subunit [K06268]
- PPP1CA (125425980): serine/threonine-protein phosphatase PP1-alpha catalytic subunit [K06269; EC 3.1.3.16]
- PPP1CB (125441803): serine/threonine-protein phosphatase PP1-beta catalytic subunit isoform X1 [K06269; EC 3.1.3.16]
- PPP1CC (125442686): serine/threonine-protein phosphatase PP1-gamma catalytic subunit [K06269; EC 3.1.3.16]
- CCNE2 (125439024): G1\/S-specific cyclin-E2 isoform X1 [K06626]
- CCNE1 (125443626): G1\/S-specific cyclin-E1 [K06626]
- YWHAE (125445742): 14-3-3 protein epsilon [K06630]
- PLK1 (125430612): serine/threonine-protein kinase PLK1 [K06631; EC 2.7.11.21]
- PKMYT1 (125444892): membrane-associated tyrosine- and threonine-specific cdc2-inhibitory kinase [K06633; EC 2.7.11.1]
- PTTG1 (125429062): securin [K06635]
- 125427901: LOW QUALITY PROTEIN: structural maintenance of chromosomes protein 1A-like [K06636]
- SMC1B (125443330): structural maintenance of chromosomes protein 1B [K06636]
- SMC3 (125437626): structural maintenance of chromosomes protein 3 [K06669]
- 125431387: mitotic spindle assembly checkpoint protein MAD1-like [K06679]
- ADCY1 (125440744): adenylate cyclase type 1 isoform X1 [K08041; EC 4.6.1.1]
- ADCY2 (125443640): LOW QUALITY PROTEIN: adenylate cyclase type 2 [K08042; EC 4.6.1.1]
- ADCY3 (125444508): adenylate cyclase type 3 [K08043; EC 4.6.1.1]
- ADCY4 (125445159): adenylate cyclase type 4 isoform X1 [K08044; EC 4.6.1.1]
- ADCY5 (125425933): adenylate cyclase type 5 isoform X1 [K08045; EC 4.6.1.1]
- ADCY6 (125428400): adenylate cyclase type 6 isoform X1 [K08046; EC 4.6.1.1]
- ADCY7 (125443684): adenylate cyclase type 7 [K08047; EC 4.6.1.1]
- ADCY9 (125431155): adenylate cyclase type 9 isoform X1 [K08049; EC 4.6.1.1]
- PGR (125431993): progesterone receptor [K08556]
- AR (125425296): androgen receptor [K08557]
- SPDYA (125441736): speedy [K08694]
- SLK (125437561): STE20-like serine/threonine-protein kinase isoform X1 [K08836; EC 2.7.11.1]
- FBXO5 (125428463): F-box only protein 5 [K10292]
- FBXO43 (125439266): F-box only protein 43 [K10318]
- AURKA (125433399): aurora kinase A [K11481; EC 2.7.11.1]
- SGO1 (125441035): shugoshin 1 [K11580]
- PPP2R5D (125424900): serine\/threonine-protein phosphatase 2A 56 kDa regulatory subunit delta isoform isoform X1 [K11584]
- PPP2R5C (125426379): serine\/threonine-protein phosphatase 2A 56 kDa regulatory subunit gamma isoform [K11584]
- PPP2R5E (125426932): serine\/threonine-protein phosphatase 2A 56 kDa regulatory subunit epsilon isoform isoform X1 [K11584]
- PPP2R5A (125428136): serine\/threonine-protein phosphatase 2A 56 kDa regulatory subunit alpha isoform [K11584]
- PPP2R5B (125442654): serine\/threonine-protein phosphatase 2A 56 kDa regulatory subunit beta isoform [K11584]
- ANAPC13 (125437610): anaphase-promoting complex subunit 13 [K12456]
- REC8 (125444423): meiotic recombination protein REC8 homolog [K13054]
- STAG3 (125432788): cohesin subunit SA-3 [K13055]
- MAD2L2 (125445438): LOW QUALITY PROTEIN: mitotic spindle assembly checkpoint protein MAD2B [K13728]
- YWHAB (125432907): 14-3-3 protein beta/theta/zeta [K16197]
- YWHAQ (125433714): 14-3-3 protein beta/theta/zeta [K16197]
- YWHAZ (125438851): 14-3-3 protein beta/theta/zeta [K16197]
- 125430251: 14-3-3 protein gamma/eta [K16198]
- YWHAH (125443084): 14-3-3 protein gamma/eta [K16198]
- YWHAG (125445593): 14-3-3 protein gamma/eta [K16198]
- CCNB2 (125424465): G2\/mitotic-specific cyclin-B2 [K21770]
- 125425536: anaphase-promoting complex subunit 15-like isoform X1 [K25228]
- ANAPC15 (125431883): anaphase-promoting complex subunit 15 [K25228]
- ANAPC16 (125437397): anaphase-promoting complex subunit 16 [K25229]

This pathway is Oocyte meiosis - Sphaerodactylus townsendi (Townsend's least gecko).
KEGG pathway stow04114
Class: Cellular Processes > Cell growth and death
